Path2Models BMID000000140805: Tropane, piperidine and pyridine alkaloid biosynthesis
Organism: Serratia proteamaculans (strain 568)
5 reactions and 13 genes.
The model assigns no subsystems; reactions are grouped by the KEGG pathway of their KEGG reaction, so a group may be only a fragment of its pathway. Arrows are two-way because the pipeline did not curate directions.

1. L-lysine carboxy-lyase (cadaverine-forming) (MNXR3346_i), EC 4.1.1.18
   H(+) + L-lysinium(1+) <=> CO(2) + cadaverine  (intracellular)
   Genes: Spro_3767 or Spro_3773 or MetaCyc_GI55_3847_MONOMER or MetaCyc_GI55_3853_MONOMER or MetaCyc_GI55_4922_MONOMER
   KEGG R00462

2. L-Phenylalanine:2-oxoglutarate aminotransferase (MNXR32168_i), EC 2.6.1.1, 2.6.1.24, 2.6.1.42, 2.6.1.5, 2.6.1.57, 2.6.1.58, 2.6.1.60, 2.6.1.7, 2.6.1.9
   2-oxoglutarate + L-phenylalanine <=> keto-phenylpyruvate + L-glutamate  (intracellular)
   Genes: Spro_3088 or Spro_4445 or Spro_1614 or Spro_1729 or Spro_4067 or MetaCyc_GI55_4532_MONOMER or MetaCyc_GI55_1779_MONOMER or MetaCyc_GI55_3149_MONOMER
   KEGG R00694

3. L-phenylalanine:pyruvate aminotransferase (MNXR8072_i), EC 2.6.1.58
   pyruvate + L-phenylalanine <=> keto-phenylpyruvate + L-alanine zwitterion  (intracellular)
   Genes: Spro_1614 or Spro_1729 or Spro_3088 or Spro_4067 or Spro_4445
   KEGG R00692

4. L-Lysine:NAD+ 6-oxidoreductase (deaminating) (MNXR7284_i), EC 1.4.1.18
   H2O + L-lysinium(1+) + NAD(+) <=> H(+) + NADH(2-) + NH4(+) + allysine zwitterion  (intracellular)
   KEGG R00446

5. (S)-2-Amino-6-oxohexanoate hydro-lyase (spontaneous) (MNXR317_i), EC 1.4.1.18
   H(+) + H2O + L-1-piperideine-6-carboxylate <=> allysine zwitterion  (intracellular)
   KEGG R02317